Phosphatidylglycerol biosynthesis in Colletotrichum fructicola Nara gc5

Class: Phospholipid metabolism. Proteins placed by automatic annotation (unreviewed entries).

Sub-pathway: phosphatidylglycerol from CDP-diacylglycerol
Step 1 of 2: CDP-diacylglycerol--glycerol-3-phosphate 1-phosphatidyltransferase (EC 2.7.8.5). Genes: PGS1 (CGGC5_v003333, A0A7J6JF38)
  a CDP-1,2-diacyl-sn-glycerol + sn-glycerol 3-phosphate = a 1,2-diacyl-sn-glycero-3-phospho-(1'-sn-glycero-3'-phosphate) + CMP + H(+) [RHEA:12593]
